# Protein homeostasis > protein quality control > ER Quality Control (ERQC) machinery > calnexin/calreticulin chaperone system

Organism: Oryza sativa Japonica Group
Source: MapMan bin assignment (MapMan store resource 541)

Protein homeostasis > protein quality control > ER Quality Control (ERQC) machinery > calnexin/calreticulin chaperone system > CNX-CRT cycle (6):
CRO1, LOC4334509, LOC4334675, LOC4335732, LOC4339262, LOC9267167

Protein homeostasis > protein quality control > ER Quality Control (ERQC) machinery > calnexin/calreticulin chaperone system > UDP-glucose glycoprotein glucosyltransferase (UGGT) (1):
- LOC_Os02g44510

Protein homeostasis > protein quality control > ER Quality Control (ERQC) machinery > calnexin/calreticulin chaperone system > alpha-1,2 mannosidase (MNS) (1):
- LOC4338088 (mannosyl-oligosaccharide 1,2-alpha-mannosidase MNS3)

Protein homeostasis > protein quality control > ER Quality Control (ERQC) machinery > calnexin/calreticulin chaperone system > alpha-1,2 exomannosidase (MNL) (2):
- LOC4327149 (alpha-mannosidase I MNS4)
- LOC4330685 (alpha-mannosidase I MNS5)

Identifier: 19.1.1.1
Parent bin: Protein homeostasis > protein quality control > ER Quality Control (ERQC) machinery
Child terms with annotated genes: Protein homeostasis > protein quality control > ER Quality Control (ERQC) machinery > calnexin/calreticulin chaperone system > CNX-CRT cycle (6); Protein homeostasis > protein quality control > ER Quality Control (ERQC) machinery > calnexin/calreticulin chaperone system > UDP-glucose glycoprotein glucosyltransferase (UGGT) (1); Protein homeostasis > protein quality control > ER Quality Control (ERQC) machinery > calnexin/calreticulin chaperone system > alpha-1,2 mannosidase (MNS) (1); Protein homeostasis > protein quality control > ER Quality Control (ERQC) machinery > calnexin/calreticulin chaperone system > alpha-1,2 exomannosidase (MNL) (2)
